Pyridoxal phosphate biosynthesis in Pediococcus claussenii ATCC BAA-344

Genome GCF_000237995.1 (Bacilli); 2 of 8 orthologous groups present.

- PdxB, 4-phosphoerythronate dehydrogenase (COG1052; EC 1.1.1.290): PECL_RS02780 (WP_041534574.1, 316 aa), PECL_RS04765 (WP_014215459.1, 331 aa)
- pdxK, Pyridoxal/pyridoxine/pyridoxamine kinase (COG2240; EC 2.7.1.35): PECL_RS07815 (WP_014216044.1, 290 aa)
Not found in this genome: dxs (COG1154), pdxA (COG1995), pdxJ (COG0854), pdxH (COG0259), SNZ1 (COG0214), SNZ2 (COG0311)
